L-homocysteine biosynthesis in Rhodococcus spongiicola

Class: Amino-acid biosynthesis. Proteins placed by automatic annotation (unreviewed entries).

Sub-pathway: L-homocysteine from S-adenosyl-L-homocysteine
Step 1 of 1: adenosylhomocysteinase (EC 3.13.2.1). Genes: ahcY (EF834_05845, A0A438B1Y7)
  S-adenosyl-L-homocysteine + H2O = L-homocysteine + adenosine [RHEA:21708]
